Organism: Homo sapiens

Components:
PDCD1 (Programmed cell death protein 1, UniProt Q15116)
SLC25A28 (Mitoferrin-2, UniProt Q96A46)
SMDT1 (Essential MCU regulator, mitochondrial, UniProt Q9H4I9)

hu.MAP: huMAP3_05571.1
Evidence: machine learning method evidence used in automatic assertion (ECO:0008004)

Complex: Predicted complex PDCD1-SLC25A28-SMDT1
Complex Portal accession: CPX-15416